Lysine biosynthesis in Baekduia soli BR7-21

Genome GCF_007970665.1 (Actinomycetota); 9 of 12 orthologous groups present.

- MetL1, Aspartate kinase (COG0527; EC 2.7.2.4): FSW04_RS07600 (WP_228430983.1, 424 aa)
  L-aspartate + ATP = 4-phospho-L-aspartate + ADP
- Asd, Aspartate-semialdehyde dehydrogenase (COG0136; EC 1.2.1.11): FSW04_RS07605 (WP_146917931.1, 349 aa)
  L-aspartate 4-semialdehyde + phosphate + NADP(+) = 4-phospho-L-aspartate + NADPH + H(+)
- DapA, 4-hydroxy-tetrahydrodipicolinate synthase (COG0329; EC 4.3.3.7): FSW04_RS16095 (WP_228430506.1, 287 aa)
  L-aspartate 4-semialdehyde + pyruvate = (2S,4S)-4-hydroxy-2,3,4,5-tetrahydrodipicolinate + H2O + H(+)
- DapD, Tetrahydrodipicolinate N-succinyltransferase (COG2171; EC 2.3.1.117): FSW04_RS16270 (WP_146921109.1, 332 aa)
  (S)-2,3,4,5-tetrahydrodipicolinate + succinyl-CoA + H2O = (S)-2-succinylamino-6-oxoheptanedioate + CoA
- DapF, Diaminopimelate epimerase (COG0253; EC 5.1.1.7): FSW04_RS16265 (WP_146921107.1, 285 aa)
  (2S,6S)-2,6-diaminopimelate = meso-2,6-diaminopimelate
- LysA, Diaminopimelate decarboxylase (COG0019; EC 4.1.1.20): FSW04_RS22285 (WP_228430648.1, 420 aa)
  meso-2,6-diaminopimelate + H(+) = L-lysine + CO2
- ARO8, 2-aminoadipate aminotransferase (COG1167; EC 2.6.1.39): FSW04_RS01130 (WP_146915381.1, 366 aa), FSW04_RS03760 (WP_228430867.1, 460 aa), FSW04_RS08820 (WP_146918378.1, 406 aa), FSW04_RS20070 (WP_146922009.1, 467 aa), FSW04_RS23545 (WP_228430698.1, 452 aa)
  L-2-aminoadipate + 2-oxoglutarate = 2-oxoadipate + L-glutamate
- LysX, LysW-2-aminoadipate ligase (COG0189; EC 6.3.2.43): FSW04_RS27280 (WP_228430516.1, 339 aa)
  [amino-group carrier protein]-C-terminal-L-glutamate + L-2-aminoadipate + ATP = [amino-group carrier protein]-C-terminal-N-(1,4-dicarboxybutan-1-yl)-L-glutamine + ADP + phosphate + H(+)
- Lys2b, 2-aminoadipate reductase (COG3320; EC 1.2.1.31): FSW04_RS09665 (WP_146918680.1, 660 aa), FSW04_RS10710 (WP_146919073.1, 379 aa), FSW04_RS13755 (WP_146920165.1, 354 aa)
  (1) (S)-2-amino-6-oxohexanoate + NADP(+) + H2O = L-2-aminoadipate + NADPH + 2 H(+). (2) (S)-2-amino-6-oxohexanoate + NAD(+) + H2O = L-2-aminoadipate + NADH + 2 H(+)
Not found in this genome: DapB (COG0289), AbgB (COG1473), Saccharopine reductase (COG1748)
